# DNA damage response > DNA repair polymerase activities

Organism: Ananas comosus
Source: MapMan bin assignment (PLAZA 5.0)

DNA damage response > DNA repair polymerase activities > DNA polymerase eta (POLH) (1):
- Aco008984

DNA damage response > DNA repair polymerase activities > DNA polymerase theta (TEB) (1):
- Aco000343

DNA damage response > DNA repair polymerase activities > DNA polymerase kappa (POLK) (1):
- Aco004919

DNA damage response > DNA repair polymerase activities > DNA polymerase lambda (POLL) (4):
Aco000975, Aco025089, Aco025678, Aco031533

DNA damage response > DNA repair polymerase activities > DNA polymerase (REV1) (1):
- Aco025581

DNA damage response > DNA repair polymerase activities > DNA polymerase zeta heterodimer (2):
- Aco001906
- Aco015060

Identifier: 14.2
Parent bin: DNA damage response
Child terms with annotated genes: DNA damage response > DNA repair polymerase activities > DNA polymerase eta (POLH) (1); DNA damage response > DNA repair polymerase activities > DNA polymerase theta (TEB) (1); DNA damage response > DNA repair polymerase activities > DNA polymerase kappa (POLK) (1); DNA damage response > DNA repair polymerase activities > DNA polymerase lambda (POLL) (4); DNA damage response > DNA repair polymerase activities > DNA polymerase (REV1) (1); DNA damage response > DNA repair polymerase activities > DNA polymerase zeta heterodimer (2)
